Glycolate biosynthesis in Thiospirillum jenense

Class: Organic acid metabolism. Proteins placed by automatic annotation (unreviewed entries).

Sub-pathway: glycolate from 2-phosphoglycolate
Step 1 of 1: phosphoglycolate phosphatase (EC 3.1.3.18). Genes: HUK38_06040 (A0A839HI47)
  2-phosphoglycolate + H2O = glycolate + phosphate [RHEA:14369]
